Coenzyme metabolism > chlorophyll metabolism > chlorophyll biosynthesis > protochlorophyllide oxidoreductase (POR) activities > light-dependent POR
Allium sativum, MapMan bin assignment (PLAZA 5.0)

Identifier: 7.13.1.4.1
Parent bin: Coenzyme metabolism > chlorophyll metabolism > chlorophyll biosynthesis > protochlorophyllide oxidoreductase (POR) activities

Genes assigned to this bin (2):
- Asa3G00628
- Asa4G02643
